4 hydroxyphenylacetate catabolism in Cupriavidus basilensis 4G11
Subsystem of EMBL GEMs Cupriavidus basilensis 4G11, a genome-scale metabolic model of Cupriavidus basilensis 4G11. It holds 6 reactions and 8 genes.
The model file names no subsystems; reactions are grouped by the subsystem or pathway that their identifiers have in BiGG, VMH, KEGG or MetaCyc, so a group may be only a fragment of its pathway.

1. 3 4 dihydroxyphenylacetate 2 3 dioxygenase (DHPDO), EC 1.13.11.15
   O2 + 3-4-Dihydroxyphenylacetate → H+ + 2-Hydroxy-5-carboxymethylmuconate-Semialdehyde  (cytosol)
   Genes: WP_043354735.1

2. 4 carboxy 2 hydroxymuconate 6 semialdehyde dehydrogenase (CMCMSAD), EC 1.2.1.60
   H2O + Nicotinamide adenine dinucleotide + 2-Hydroxy-5-carboxymethylmuconate-Semialdehyde → 2 H+ + Nicotinamide adenine dinucleotide - reduced + 5-Carboxymethyl-2-hydroxymuconate  (cytosol)
   Genes: WP_043354734.1

3. 5 carboxymethyl 2 hydroxymuconate delta isomerase (CMHMI), EC 5.3.3.10
   5-Carboxymethyl-2-hydroxymuconate → 5-Carboxy-2-oxohept-3-enedioate  (cytosol)
   Genes: WP_043354736.1

4. 5 carboxy 2 oxohept 3 enedioate decarboxylation (OPTCCL)
   H+ + 5-Carboxy-2-oxohept-3-enedioate → CO2 + 2-Hydroxyhepta-2-4-dienedioate  (cytosol)
   Genes: WP_043342722.1 or WP_043358094.1

5. 2hh24dd hydratase (2HH24DDH)
   H2O + 2-Hydroxyhepta-2-4-dienedioate → 4-Hydroxy-2-ketopimelate  (cytosol)
   Genes: hpaH [WP_043354739_1] or WP_082054772.1

6. 4h2kpi Lyase (4H2KPILY), EC 4.1.2.52
   4-Hydroxy-2-ketopimelate → Pyruvate + Succinic semialdehyde  (cytosol)
   Genes: WP_043354740.1

Genes: hpaH, WP_082054772.1, WP_043354740.1, WP_043354734.1, WP_043354736.1, WP_043354735.1, WP_043342722.1, WP_043358094.1